A KEGG organism pathway
Organism: Ruminiclostridium papyrosolvens (Prokaryotes > Bacteria > Clostridia > Ruminiclostridium)
The steps and any description are KEGG's general ones. This genome's genes are matched to them by orthology.

Interactions and regulation (reference wiring, genes placed by orthology):
  Key: -> activation, -| inhibition, => induced expression, =| repressed expression, --- binding, -+- dissociation, ..> indirect effect, -/- lost interaction, ... state change.
  Vancomycin is linked to P0092_16620 [vanSB] (relation type not given)
  P0092_16620 [vanSB] -> vanR (phosphorylation)
  vanR => P0092_11945 [vanXY]; vanG; P0092_00655 [vanY]; vanT

Genes:
  P0092_16620: HAMP domain-containing sensor histidine kinase [K18345; EC 2.7.13.3]
  vanR (P0092_11960): VanR-ABDEGLN family response regulator transcription factor [K18349]
  P0092_01690: D-alanine--D-alanine ligase [K01921; EC 6.3.2.4]
  alr (P0092_19850): alanine racemase [K01775; EC 5.1.1.1]
  P0092_07700: UDP-N-acetylmuramoyl-tripeptide--D-alanyl-D-alanine ligase [K01929; EC 6.3.2.10]
  mraY (P0092_07705): phospho-N-acetylmuramoyl-pentapeptide-transferase [K01000; EC 2.7.8.13]
  murG (P0092_07715): undecaprenyldiphospho-muramoylpentapeptide beta-N-acetylglucosaminyltransferase [K02563; EC 2.4.1.227]
  P0092_11945: M15 family metallopeptidase [K18866; EC 3.4.13.22, 3.4.17.14]
  vanG (P0092_11950): D-alanine--D-serine ligase VanG [K18856; EC 6.3.2.35]
  P0092_00655: M15 family metallopeptidase [K07260; EC 3.4.17.14]
  vanT (P0092_11940): serine racemase VanT catalytic subunit [K18348; EC 5.1.1.18, 5.1.1.1]

Name of this pathway: Vancomycin resistance - Ruminiclostridium papyrosolvens
KEGG pathway rpay01502
Class: Human Diseases > Drug resistance: antimicrobial

Vancomycin (VCM) is a glycopeptide antibiotic agent that inhibits the synthesis of peptidolgycan in the production of bacterial cell walls. It is active in most Gram-positive bacteria and acts by binding to the D-Ala-D-Ala C-terminus of pentapeptide, thus blocking the addition of subunits to the peptidoglycan backbone. The resistance to VCM was first described among enterococci in the late 1980s in Europe. Subsequently, vancomycin-resistant enteococci (VRE) have been observed in many countries. The genes encoding resistance are carried on plasmids that can tranfer themselves from cell to cell and on tranponsons that can jump from plamids to the chromosome. Up to now, at least six resistance operon types are characterized, namely VanA, VanB, VanC, VanD, VanE and VanG. The VanA and VanB operons are detected on plasmids or in the chromosome, whereas the rest are found in the chromosome. In addition, Streptomyces, which is non-pathogenic, non-glycopeptide-producing actinomycete, also shows high-level resistance to VCM. In Streptomyces, novel genes (vanK and vanJ) are characterized with no counterparts found in the resistance clusters of pathogenic bacteria. The expression of vancomycin resistance pathway is induced by the VanS-VanR two component system, and D-Ala-D-Lac or D-Ala-D-Ser dipsipeptides are formed in place of D-Ala-D-Ala dipeptide. Thus, VCM cannot bind to pentadepsipeptide[D-Lac] or pentadepsipeptide[D-Ser]. The D-Ala-D-Lac variation shows high levels of resistance to VCM, especially in VanA type, wheras the D-Ala-D-Ser variation shows low levels of resistance. The modified pepidoglycan can interact with cross-linking enzymes (PBPs), thus cell wall is successfully formed.

Modules complete in this genome:
  Vancomycin resistance, D-Ala-D-Ser type (M00652)

Related pathways:
  Peptidoglycan biosynthesis
